MapMan bin: RNA processing > pre-mRNA splicing > intron-lariat-RNA degrading
Species: Vanilla planifolia
Database: MapMan bin assignment (PLAZA 5.0)
Identifier: 16.2.8
Parent bin: RNA processing > pre-mRNA splicing
Child terms with annotated genes: RNA processing > pre-mRNA splicing > intron-lariat-RNA degrading > intron-lariat-RNA degrading enzyme (DBR1) (1)

RNA processing > pre-mRNA splicing > intron-lariat-RNA degrading > intron-lariat-RNA degrading enzyme (DBR1) (1):
HPP92_007721
